Glycerophospholipid metabolism - Emergencia sp. JLR.KK010
KEGG pathway emj00564
Organism: Emergencia sp. JLR.KK010 (Prokaryotes > Bacteria > Clostridia > Emergencia)
Projected from a reference pathway through KEGG orthologs, so not all of it need apply to this organism.
Only part of this genome's gene assignments is listed here.
Class: Metabolism > Lipid metabolism

## Reactions
sn-Glycerol 3-phosphate => 1-Acyl-sn-glycerol 3-phosphate. Acyl phosphate + sn-Glycerol 3-phosphate <=> 1-Acyl-sn-glycerol 3-phosphate + Orthophosphate (R12241, EC 2.3.1.275). Catalysed by acyl phosphate:glycerol-3-phosphate acyltransferase: plsY (V1225_09165).
CDP-diacylglycerol => Phosphatidylglycerophosphate. CDP-diacylglycerol + sn-Glycerol 3-phosphate <=> CMP + Phosphatidylglycerophosphate (R01801, EC 2.7.8.5). Catalysed by CDP-diacylglycerol---glycerol-3-phosphate 3-phosphatidyltransferase: pgsA (V1225_10210).
Phosphatidylglycerol => Cardiolipin. 2 Phosphatidylglycerol <=> Cardiolipin + Glycerol (R07390, EC 2.7.8.-). Catalysed by cardiolipin synthase A/B: cls (V1225_03735), cls (V1225_09380).
